Organism: Metarhizium guizhouense ARSEF 977. Proteins placed by automatic annotation (unreviewed entries).

Sub-pathway: formate from formaldehyde (glutathione route)
Step 1 of 3: S-(hydroxymethyl)glutathione synthase (EC 4.4.1.22). Genes: MGU_11216 (A0A0B4GV87)
  S-(hydroxymethyl)glutathione = glutathione + formaldehyde [RHEA:22488]

Pathway: formaldehyde degradation (one-carbon metabolism) in Metarhizium guizhouense ARSEF 977.
